UMP biosynthesis via salvage pathway in Trichoderma atroviride IMI 206040

Class: Pyrimidine metabolism. Proteins placed by automatic annotation (unreviewed entries).

Sub-pathway: UMP from uridine
Step 1 of 1: uridine/cytidine kinase (EC 2.7.1.48). Genes: TRIATDRAFT_141006 (G9NS70)
  cytidine + ATP = CMP + ADP + H(+) [RHEA:24674]
  uridine + ATP = UMP + ADP + H(+) [RHEA:16825]
